DNA replication in Lactiplantibacillus fabifermentans DSM 21115

Class: Genetic information processing. Proteins placed by automatic annotation (unreviewed entries).

Member: ribonucleoside-diphosphate reductase (EC 1.17.4.1). Genes: DY78_GL001707 (A0A0R2NHG8), DY78_GL001706 (A0A0R2NLY2)
  a 2'-deoxyribonucleoside 5'-diphosphate + [thioredoxin]-disulfide + H2O = a ribonucleoside 5'-diphosphate + [thioredoxin]-dithiol [RHEA:23252]
